A KEGG organism pathway
Organism: Pseudophryne corroboree (corroboree frog) (Eukaryotes > Animals > Amphibians > Anura)
Genes are placed on KEGG's reference pathway by orthology. The organism may not use every step.

Reactions
UDP-alpha-D-galactose + Procollagen 5-hydroxy-L-lysine <=> UDP + 5-(D-Galactosyloxy)-L-lysine-procollagen (R03380, EC 2.4.1.50). Catalysed by collagen beta-1,O-galactosyltransferase: COLGALT1 (134936510), COLGALT2 (134957954); lysyl hydroxylase/galactosyltransferase/glucosyltransferase: PLOD3 (134935898).
UDP-glucose + 5-(D-Galactosyloxy)-L-lysine-procollagen <=> UDP + 1,2-D-Glucosyl-5-D-(galactosyloxy)-L-lysine-procollagen (R04491, EC 2.4.1.66). Catalysed by lysyl hydroxylase/galactosyltransferase/glucosyltransferase: PLOD3.
UDP-D-galactose + Tn antigen <=> UDP + Thomsen-Friedenreich antigen (R05908, EC 2.4.1.122). Catalysed by glycoprotein-N-acetylgalactosamine 3-beta-galactosyltransferase: C1GALT1 (134927197).
Dolichyl phosphate D-mannose + [Protein]-L-serine <=> Dolichyl phosphate + G13027 (R07620, EC 2.4.1.109). Catalysed by dolichyl-phosphate-mannose-protein mannosyltransferase: POMT1 (134948700).
GDP-L-fucose + [Protein]-L-serine <=> GDP + G13052 (R09295, EC 2.4.1.221). Catalysed by peptide-O-fucosyltransferase: POFUT2 (134944502).
UDP-N-acetyl-D-glucosamine + G13052 <=> UDP + G13053 (R09296, EC 2.4.1.222). Catalysed by fringe: LFNG (134945389), RFNG (135056283).
CMP-N-acetylneuraminate + G13054 <=> CMP + G05914 (R09297, EC 2.4.3.6). Catalysed by N-acetyllactosaminide alpha-2,3-sialyltransferase (sialyltransferase 6): ST3GAL3 (134957436).
UDP-D-galactose + G13053 <=> UDP + G13054 (R09299, EC 2.4.1.-). Catalysed by beta-1,4-galactosyltransferase 2: B4GALT2 (134957506); beta-1,4-galactosyltransferase 3: 134965879.
UDP-D-xylose + G03532 <=> UDP + G10913 (R12637, EC 2.4.2.62). Catalysed by xylosyl alpha-1,3-xylosyltransferase: XXYLT1 (134909499).

This pathway is Other types of O-glycan biosynthesis - Pseudophryne corroboree (corroboree frog).
KEGG pathway pcob00514
Class: Metabolism > Glycan biosynthesis and metabolism

O-linked glycosylation is the attachment of monosaccharides to the hydroxyl groups of amino acids, mostly serine and threonine, and is found in eukaryotes, archaea and bacteria. O-glycans exhibit diverse types of modifications where the innermost monosaccharide is N-acetylgalactosamine (map00512), mannose in mammals (map00515), and others (this map) including N-acetylglucosamine, fucose, glucose, galactose, mannose in yeast and arabinose in plants.
